Organism: Pyrus ussuriensis x Pyrus communis. Proteins placed by automatic annotation (unreviewed entries).

Sub-pathway: putrescine from L-ornithine
Step 1 of 1: ornithine decarboxylase (EC 4.1.1.17). Genes: D8674_025877 (A0A5N5I876), D8674_025855 (A0A5N5I9R6)
  L-ornithine + H(+) = putrescine + CO2 [RHEA:22964]

Pathway: putrescine biosynthesis via L-ornithine pathway (amine and polyamine biosynthesis) in Pyrus ussuriensis x Pyrus communis.
